CDP-diacylglycerol biosynthesis in Shewanella livingstonensis

Class: Phospholipid metabolism. Proteins placed by automatic annotation (unreviewed entries).

Sub-pathway: CDP-diacylglycerol from sn-glycerol 3-phosphate
Step 1 of 3: glycerol-3-phosphate 1-O-acyltransferase (EC 2.3.1.15). Genes: plsB (EGC82_21170, A0A3G8M014)
  sn-glycerol 3-phosphate + an acyl-CoA = a 1-acyl-sn-glycero-3-phosphate + CoA [RHEA:15325]
Step 2 of 3: 1-acylglycerol-3-phosphate O-acyltransferase (EC 2.3.1.51). Genes: EGC82_19430 (A0A3G8LY98)
  a 1-acyl-sn-glycero-3-phosphate + an acyl-CoA = a 1,2-diacyl-sn-glycero-3-phosphate + CoA [RHEA:19709]
Step 3 of 3: phosphatidate cytidylyltransferase (EC 2.7.7.41). Genes: EGC82_14955 (A0A3G8LWF2)
  a 1,2-diacyl-sn-glycero-3-phosphate + CTP + H(+) = a CDP-1,2-diacyl-sn-glycerol + diphosphate [RHEA:16229]
